Glutathione metabolism in Chryseobacterium hagamense

Class: Sulfur metabolism. Proteins placed by automatic annotation (unreviewed entries).

Member: glutathione gamma-glutamate hydrolase (EC 3.4.19.13); gamma-glutamyltransferase (EC 2.3.2.2). Genes: ggt (CHA01nite_25150, A0A511YNK5)
  an S-substituted glutathione + H2O = an S-substituted L-cysteinylglycine + L-glutamate [RHEA:59468]
  glutathione + H2O = L-cysteinylglycine + L-glutamate [RHEA:28807]
  an N-terminal (5-L-glutamyl)-[peptide] + an alpha-amino acid = 5-L-glutamyl amino acid + an N-terminal L-alpha-aminoacyl-[peptide] [RHEA:23904]
